N-Acetylneuraminate, N-Acetylmannosamine, and N-Acetylglucosamine Degradation (SMP0471304)

Organism: Bradyrhizobium japonicum USDA 6
Category: Metabolite Pathway / Metabolic
Propagated by homology from SMP0002044

Summary:
The degradation of N-acetylneuraminate begins with its incorporation into the cytosol through a hydrogen symporter. Once inside the cytosol it is degraded by a N-acetylneuraminate lyase resulting in a release of a pyruvic acid and N-acetymannosamine. The latter compound is phosphorylated by an ATP driven N-Acetylmannosamine kinase resulting in the release of an ADP, a hydrogen ion and a N-Acetyl-D-mannosamine 6-phosphate. This phosphorylated compound is then metabolized by a putative N-acetylmannosamine-6-phosphate 2-epimerase resulting in the release of a N-Acetyl-D-glucosamine 6-phosphate. This compound is then deacetylated through a N-acetylglucosamine-6-phosphate deacetylase resulting in the release of an Acetic acid and a glucosamine 6-phosphate This compound can then be deaminated through a glucosamine-6-phosphate deaminase resulting in the release of an ammonium and a beta-D-fructofuranose 6-phosphate which can then be incorporated into the glycolysis pathway.

Reactions among these elements:
1. Glucosamine 6-phosphate => D-glucosamine 6-phosphate

Proteins:
Aspartate semialdehyde dehydrogenase; Pyruvate dehydrogenase

Genes in the diagram:
asd, thrA

Compounds and other labels in the diagram:
Acetic acid; Adenosine diphosphate; Adenosine triphosphate; Ammonium; D-glucosamine 6-phosphate; Glucosamine 6-phosphate; Hydrogen Ion; N-Acetyl-D-Glucosamine 6-Phosphate; N-Acetyl-D-mannosamine 6-phosphate; N-Acetylmannosamine; N-Acetylneuraminic acid; Pyruvic acid; Water; β-D-fructofuranose 6-phosphate